A KEGG organism pathway
Organism: Mycetocola zhujimingii (Prokaryotes > Bacteria > Actinomycetota > Mycetocola)
The steps and any description are KEGG's general ones. This genome's genes are matched to them by orthology.

## Reactions
- L-Methionine => S-Adenosyl-L-methionine. Orthophosphate + Diphosphate + S-Adenosyl-L-methionine <=> ATP + L-Methionine + H2O (R00177, EC 2.5.1.6). Catalysed by S-adenosylmethionine synthetase: C3E77_07315.
- cis-beta-D-Glucosyl-2-hydroxycinnamate => cis-2-Hydroxycinnamate. cis-beta-D-Glucosyl-2-hydroxycinnamate + H2O <=> cis-2-Hydroxycinnamate + D-Glucose (R04998, EC 3.2.1.21). Catalysed by beta-glucosidase: C3E77_05125; beta-glucosidase: C3E77_00945.

The pathway described above: Biosynthesis of various plant secondary metabolites - Mycetocola zhujimingii
KEGG pathway myl00999
Class: Metabolism > Biosynthesis of other secondary metabolites
